Pathway: Naphthalene degradation - Lysinibacillus varians
KEGG pathway lgy00626
Organism: Lysinibacillus varians (Prokaryotes > Bacteria > Bacilli > Lysinibacillus)
Genes are placed on KEGG's reference pathway by orthology. The organism may not use every step.
Class: Metabolism > Xenobiotics biodegradation and metabolism

## Reactions
  1-Hydroxymethylnaphthalene => 1-Naphthaldehyde. 1-Hydroxymethylnaphthalene + NAD+ <=> 1-Naphthaldehyde + NADH + H+ (R06917, EC 1.1.1.1). Catalysed by alcohol dehydrogenase, propanol-preferring: adhP (T479_10840); alcohol dehydrogenase: T479_17680.
  (2-Naphthyl)methanol => 2-Naphthaldehyde. (2-Naphthyl)methanol + NAD+ <=> 2-Naphthaldehyde + NADH + H+ (R06927, EC 1.1.1.1). Catalysed by alcohol dehydrogenase, propanol-preferring: adhP; alcohol dehydrogenase: T479_17680.
